# Quorum sensing - Frankia alni
KEGG pathway fal02024
Organism: Frankia alni (Prokaryotes > Bacteria > Actinomycetota > Frankia)
Derived from the reference map by orthology, which does not show that the pathway is active here.
Class: Cellular Processes > Cellular community - prokaryotes

Quorum sensing (QS) is a regulatory system that allows bacteria to share information about cell density and adjust gene expression accordingly. All QS bacteria produce and release chemical signal molecules called autoinducers (AIs) that increase in concentration as a function of cell density. The most commonly studied AIs belong to one of the following three categories: acylated homoserine lactones, also referred to as AI-1, used by Gram-negative bacteria; peptide signals, used by Gram-positive bacteria; and AI-2, used by both Gram-negative and Gram-positive bacteria. QS can be divided into at least 4 steps: production of AIs by the bacterial cell; release of AIs, either actively or passively, into the surrounding environment; recognition of AIs by specific receptors; and leading to changes in gene regulation once they exceed a threshold concentration. The processes controlled by QS include virulence, competence, conjugation, antibiotic production, motility, sporulation, and biofilm formation.

## Genes
- trpE (FRAAL4650): Anthranilate synthase component I [K01657; EC 4.1.3.27]
- trpE (FRAAL4972): anthranilate synthase component I [K01657; EC 4.1.3.27]
- aroF (FRAAL5083): Phospho-2-dehydro-3-deoxyheptonate aldolase (Phospho-2-keto-3-deoxyheptonate aldolase) (DAHP synthetase) (3-deoxy-D-arabino-heptulosonate 7-phosphate synthase) [K01626; EC 2.5.1.54]
- FRAAL3440: putative Anthranilate synthase, phenazine specific [Includes: Glutamine amidotransferase] [K13063; EC 2.6.1.86]
- kdpE (FRAAL5299): response regulator in two-component regulatory system with KdpD, regulation of potassium translocation (OmpR family) [K07667]
- gadB (FRAAL0380): glutamate decarboxylase, PLP-dependent, isozyme beta [K01580; EC 4.1.1.15]
- FRAAL0391: Putative lipoprotein [K01999]
- FRAAL0725: putative branched-chain amino acid ABC transporter [K01999]
- FRAAL0792: putative high-affinity branched chain amino acid ABC transporter, amino acid-binding protein [K01999]
- FRAAL1144: putative ABC transporter substrate-binding protein [K01999]
- FRAAL1482: putative Leu/Ile/Val/Thr-binding protein precursor; putative signal peptide [K01999]
- FRAAL2464: hypothetical protein [K01999]
- hypothetical protein (FRAAL2624): putative signal peptide [K01999]
- hypothetical protein (FRAAL2841): putative signal peptide [K01999]
- FRAAL3132: Putative branched-chain amino acid transport system [K01999]
- FRAAL3135: hypothetical protein [K01999]
- FRAAL3365: Putative branched-chain amino acid transport system substrate-binding protein precursor [K01999]
- FRAAL3391: Putative branched-chain amino acid transport system substrate-binding protein precursor [K01999]
- FRAAL3527: putative branched-chain amino acid ABC transporter, amino acid-binding protein [K01999]
- FRAAL3532: putative amino acid ABC transporter [K01999]
- FRAAL3554: putative Leu/Ile/Val-binding protein precursor (LIV-BP) [K01999]
- FRAAL3582: Putative branched-chain amino acid transport system substrate-binding protein precursor [K01999]
- FRAAL3830: hypothetical protein [K01999]
- FRAAL4354: hypothetical protein [K01999]
- FRAAL4616: putative branched chain amino acid binding protein precursor. [K01999]
- FRAAL4618: Putative branched-chain amino acid ABC transporter, perisplasmic amino acid-binding protein [K01999]
- FRAAL4860: hypothetical protein [K01999]
- hypothetical protein (FRAAL5034): putative signal peptide [K01999]
- hypothetical protein (FRAAL5465): putative signal peptide [K01999]
- hypothetical protein (FRAAL5552): putative signal peptide [K01999]
- FRAAL5613: Hypothetical protein [K01999]
- FRAAL5631: hypothetical protein [K01999]
- braD (FRAAL0726): high-affinity branched-chain amino acid transport protein (ABC superfamily, membrane) [K01997]
- braE (FRAAL0727): high-affinity branched-chain amino acid transport protein (ABC superfamily, membrane) [K01998]
- braF (FRAAL0728): branched-chain amino acid transport protein (ABC superfamily, atp_bind) [K01995]
- braG (FRAAL0794): High-affinity branched-chain amino acid transport ATP-binding protein (partial match) [K01995, K01996]
- FRAAL1484: Branched-chain amino acid ABC transporter, ATP-binding protein [K01995]
- FRAAL3090: putative high-affinity branched-chain amino acid transport protein (ABC superfamily, atp_bind) [K01995]
- braG (FRAAL0729): high-affinity branched-chain amino acid transport protein (ABC superfamily, atp_bind) [K01996]
- FRAAL1483: ABC transporter ATP-binding protein [K01996]
- livF (FRAAL2622): high-affinity branched-chain amino acid transport protein (ABC superfamily, atp_bind) [K01996]
- FRAAL3091: Branched-chain amino acid ABC transporter, ATP-binding protein [K01996]
- FRAAL3127: putative high-affinity branched-chain amino acid transport protein (ABC superfamily, atp_bind) [K01996]
- livF (FRAAL3360): high-affinity branched-chain amino acid transport protein (ABC superfamily, atp_bind) [K01996]
- FRAAL3531: Putative ABC transport protein, ATP-binding component [K01996]
- livF (FRAAL4862): high-affinity branched-chain amino acid transport protein (ABC superfamily, atp_bind) [K01996]
- FRAAL5036: putative high-affinity branched-chain amino acid transport protein (ABC superfamily, atp_bind) [K01996]
- FRAAL0735: putative acyl-CoA synthetase (long-chain-fatty-acid--CoA ligase) [K01897; EC 6.2.1.3]
- FRAAL1640: Putative acyl-CoA synthetase, long-chain fatty acid:CoA ligase [K01897; EC 6.2.1.3]
- FRAAL2616: putative acyl-CoA synthetase, long chain-fatty acid:CoA ligase [K01897; EC 6.2.1.3]
- FRAAL2836: putative acyl-CoA synthetase, long-chain fatty acid:CoA ligase [K01897; EC 6.2.1.3]
- FRAAL3190: putative acyl-CoA synthetase (long-chain-fatty-acid--CoA ligase) [K01897; EC 6.2.1.3]
- FRAAL5098: putative acyl-CoA synthetase, long-chain-fatty-acid:CoA ligase [K01897; EC 6.2.1.3]
- FRAAL1768: putative transcriptional regulator with cyclic nucleotide-binding domain (CrP/Fnr-family) [K10914]
- FRAAL2720: hypothetical protein [K10914]
- FRAAL2724: Putative CrP/Fnr-family transcriptional regulator [K10914]
- Hypothetical protein (FRAAL5839): Putative CrP/Fnr-family transcriptional regulator (partial match) [K10914]
- FRAAL6556: Putative Crp/Fnr-family transcriptional regulator [K10914]
- FRAAL5222: Putative riboflavin/cytosine deaminase [K11752; EC 3.5.4.26, 1.1.1.193]
- FRAAL0339: ABC transporter oligopeptide binding protein [K02035]
- appA (FRAAL2821): dipeptide-binding lipoprotein [K02035]
- FRAAL3866: putative ABC transporter, membrane binding protein [K02035]
- FRAAL4089: putative ABC transporter oligopeptide binding protein [K02035]
- FRAAL4103: Putative ABC transporter [K02035]
- FRAAL4446: putative ABC transporter dipeptide/oligopeptide binding protein [K02035]
- FRAAL4583: Putative ABC-type transport system, membrane component [K02035]
- FRAAL4798: Putative dipeptide ABC transporter precursor, membrane component [K02035]
- ABC peptide transporter (FRAAL4839): membrane component [K02035]
- hypothetical protein (FRAAL6183): putative signal peptide [K02035]
- ddpB (FRAAL0338): ABC transporter oligopeptide permease. [K02033]
- dppB (FRAAL2820): dipeptide transport protein 1 (ABC superfamily, membrane) [K02033]
- FRAAL3865: putative ABC-type dipeptide/oligopeptide/nickel transport systems, permease component [K02033]
- FRAAL4088: ABC transporter permease [K02033]
- FRAAL4102: putative ABC transporter component, permease protein [K02033]
- FRAAL4447: Putative ABC-type dipeptide/oligopeptide transport system, permease component [K02033]
- FRAAL4797: Putative dipeptide transport protein of the ABC superfamily, membrane component [K02033]
- dppB (FRAAL4838): ABC-type dipeptide/oligopeptide/nickel transport systems, permease component [K02033]
- FRAAL5389: putative ABC transporter permease protein [K02033]
- dppB (FRAAL6181): Dipeptide transport protein (ABC superfamily, membrane) [K02033]
- ddpC (FRAAL0337): ABC transporter dipeptide permease [K02034]
- FRAAL3864: putative ABC-type dipeptide/oligopeptide/nickel transport systems, permease component [K02034]
- FRAAL4087: putative dipeptide transport protein (ABC superfamily, membrane) [K02034]
- FRAAL4101: putative membrane component of ABC-type dipeptide/oligopeptide/nickel transport systems [K02034]
- FRAAL4448: Putative dipeptide/oligopeptide ABC transporter permease [K02034]
- FRAAL4796: putative ABC-transport protein, inner membrane component [K02034]
- dppC (FRAAL4837): ABC-type dipeptide/oligopeptide/nickel transport systems, permease component [K02034]
- FRAAL5388: putative dipeptide transport protein (ABC superfamily, membrane) [K02034]
- dppC (FRAAL6182): Dipeptide transport protein 2 (ABC superfamily, membrane) [K02034]
- ddpD (FRAAL0336): ABC transporter ATP-binding protein. [K02031, K02032]
- oppD (FRAAL2819): oligopeptide transport protein (ABC superfamily, atp_bind) [K02031]
- FRAAL3863: putative ABC transport protein, ATPase component [K02031, K02032]
- FRAAL4086: putative oligopeptide transport protein (ABC superfamily, atp_bind) [K02031, K02032]
- FRAAL4449: putative dipeptide/oligopeptide transport protein (ABC superfamily, atp_bind) [K02031, K02032]
- oppD (FRAAL4836): oligopeptide transport protein of the ABC superfamily, ATP-binding component [K02031]
- FRAAL5387: putative ATP-binding ABC transporter protein [K02031, K02032]
- dppD (FRAAL6179): Dipeptide transport ATP-binding ABC transporter protein [K02031]
- FRAAL2818: Oligopeptide transport ATP-binding protein [K02032]
- FRAAL6881: putative Membrane protein oxaA [K03217]
- FRAAL4584: Putative preprotein translocase SecG subunit [K03075]
- secY (FRAAL1101): preprotein translocase, membrane component, transport across inner membrane (General Secretory Pathway) [K03076]
- FRAAL2142: hypothetical protein [K03210]
- secA (FRAAL1306): preprotein translocase, ATPase secretion component (General Secretory Pathway) [K03070; EC 7.4.2.8]
- ftsY (FRAAL5795): Cell division protein FtsY [K03110]
- ffh (FRAAL5793): Signal recognition particle GTPase [K03106; EC 3.6.5.4]
- hypothetical protein (FRAAL2701): putative lantibiotic dehydratase domain [K20483; EC 3.13.2.4]
- FRAAL6344: Hypothetical protein [K20483; EC 3.13.2.4]
- conserved hypothetical protein (FRAAL2700): putative NisC-like domain (Nisin biosynthesis protein) [K20484; EC 3.13.2.4]
- FRAAL6343: conserved hypothetical protein [K20484; EC 3.13.2.4]

## Compounds on the reference map, across all species
Oxygen; Orthophosphate; Sulfate; Succinate semialdehyde; 4-Aminobutanoate; L-Noradrenaline; L-Adrenaline; L-Fucose; N-Butyryl-L-homoserine lactone; N-(3-Oxooctanoyl)homoserine lactone; N-Heptanoylhomoserine lactone; N-(3-Hydroxy-7-cis-tetradecenoyl)homoserine lactone; 2-Heptyl-3-hydroxy-quinolone; AI-2; 3',5'-Cyclic diGMP; CAI-1; N-Acyl-L-homoserine lactone; cis-11-Methyl-2-dodecenoic acid; 2-Heptyl-4(1H)-quinolone; N-(4-Coumaroyl)-L-homoserine lactone; (4S)-4-Hydroxy-5-phosphooxypentane-2,3-dione; N-(3-Hydroxybutanoyl)-L-homoserine lactone; N-Hexanoyl-L-homoserine lactone; N-(3-Oxohexanoyl)-L-homoserine lactone; N-Octanoyl-L-homoserine lactone; N-3-Hydroxyoctanoyl-L-homoserine lactone; N-3-Oxo-dodecanoyl-L-homoserine lactone; cis-2-Dodecenoic acid; AIP-1; CSP; CSP; Blp; SHP2; SHP3; cCF10; iCF10; cAD1; iAD1; ComX pheromone; PhrA pentapeptide; PhrC pentapeptide; PhrE pentapeptide; PhrF pentapeptide; PhrG pentapeptide; PhrH pentapeptide; PhrK pentapeptide; NprX peptide; PapR peptide; AIP-2; AIP-3; AIP-4; AgrD peptide; AgrD1 peptide; GBAP; R-THMF

## Related pathways
- Phenazine biosynthesis
